Heme O biosynthesis in Thermostaphylospora chromogena

Class: Porphyrin-containing compound metabolism. Proteins placed by automatic annotation (unreviewed entries).

Sub-pathway: heme O from protoheme
Step 1 of 1: heme o synthase (EC 2.5.1.141). Genes: ctaB (SAMN04489764_4550, A0A1H1HKU3)
  heme b + (2E,6E)-farnesyl diphosphate + H2O = Fe(II)-heme o + diphosphate [RHEA:28070]
